Cell wall organisation > pectin > rhamnogalacturonan II > biosynthesis > 2-keto-3-deoxymanno-octulosonic acid (KDO) biosynthesis > D-arabinose-5-phosphate isomerase
Olea europaea, MapMan bin assignment (PLAZA 5.0)

Identifier: 21.3.3.1.2.1
Parent bin: Cell wall organisation > pectin > rhamnogalacturonan II > biosynthesis > 2-keto-3-deoxymanno-octulosonic acid (KDO) biosynthesis

Genes assigned to this bin (2):
- Oeu023635.1
- Oeu036414.1
